Sulfur relay system - Xanthomonas tesorieronis
KEGG pathway xts04122
Organism: Xanthomonas tesorieronis (Prokaryotes > Bacteria > other Gammaproteobacteria > Xanthomonas)
Derived from the reference map by orthology, which does not show that the pathway is active here.
Only part of this genome's gene assignments is listed here.
Class: Genetic Information Processing > Folding, sorting and degradation

Ubiquitin and ubiquitin-like proteins (Ubls) are signalling messengers that control many cellular functions, such as cell proliferation, apoptosis, and DNA repair. It is suggested that Ub-protein modification evolved from prokaryotic sulfurtransfer systems. Molybdenum cofactor (Moco) and thiamin are sulfur-containing cofactors whose biosynthesis includes a key sulfur transfer step that uses unique sulfur carrier proteins, MoaD and ThiS. Ubiquitin, MoaD, and ThiS are all structurally related proteins whose C-termini are activated through adenylation by homologous E1-like enzymes. s2T biosynthesis may share similar chemistry with Moco and thiamin synthesis. In Saccharomyces cerevisiae, Urm1 and Uba4 function as part of a ubl protein conjugation system, though they have sequence homology to bacterial sulfur-transfer enzymes and the ability to function in sulfur transfer.

Genes
* mnmA (AB3X08_11300): tRNA-uridine 2-sulfurtransferase [K00566; EC 2.8.1.13]
* AB3X08_08600: sulfurtransferase [K01011; EC 2.8.1.1, 2.8.1.2]
* thiS (AB3X08_05570): sulfur carrier protein [K03154]
* AB3X08_16350: molybdenum cofactor biosynthesis protein MoaE [K03635; EC 2.8.1.12]
* moaC (AB3X08_16360): cyclic pyranopterin monophosphate synthase [K03637; EC 4.6.1.17]
* moaB (AB3X08_17350): molybdopterin adenylyltransferase [K03638; EC 2.7.7.75]
* moaA (AB3X08_16370): GTP 3',8-cyclase [K03639; EC 4.1.99.22]
* moeB (AB3X08_10625): sulfur-carrier protein adenylyltransferase/sulfurtransferase [K21147; EC 2.7.7.80, 2.7.7.-, 2.8.1.11, 2.8.1.-]
